# Cell cycle organisation > mitosis and meiosis > chromosome segregation > kinetochore proteins > kinetochore assembly protein (CENP-C)

Organism: Triticum dicoccoides
Source: MapMan bin assignment (PLAZA 5.0)

Genes assigned to this bin (3):
- LOC119276280 (centromere protein C-like)
- LOC119268401 (centromere protein C-like)
- TRIDC6BG060350

Identifier: 13.3.2.3.1
Parent bin: Cell cycle organisation > mitosis and meiosis > chromosome segregation > kinetochore proteins
